Peinf101Scf03145g00008 targets (part 1 of 3)
Petunia inflata, PlantRegMap

Method: promoter scan with the factor's binding motif, no further support

Genes with the motif in their promoter (2905):
Peinf101Scf00207g05009, Peinf101Scf03038g00047, Peinf101Scf01471g00010, Peinf101Scf00417g00017, Peinf101Scf00181g18003, Peinf101Scf02135g03029, Peinf101Scf00835g11038, Peinf101Scf00035g41003, Peinf101Scf02141g00028, Peinf101Scf00461g01028, Peinf101Scf00151g13009, Peinf101Scf00413g01026, Peinf101Scf02191g01002, Peinf101Scf03777g00012, Peinf101Scf00255t06012, Peinf101Scf00637g07003, Peinf101Scf00456g02005, Peinf101Scf00067g10009, Peinf101Scf00318g07020, Peinf101Scf00564g07018, Peinf101Scf00719g01006, Peinf101Scf01436g02012, Peinf101Scf02715g00033, Peinf101Scf00578g04018, Peinf101Scf00395g06068,
Peinf101Scf00723g03001, Peinf101Scf00755g05001, Peinf101Scf00445g07019, Peinf101Scf02681g00005, Peinf101Scf01175g07019, Peinf101Scf01347g02016, Peinf101Scf04669g00013, Peinf101Scf00408g00021, Peinf101Scf00197g25020, Peinf101Scf01559g01019, Peinf101Scf00652g03026, Peinf101Scf15421g00001, Peinf101Scf00382g16012, Peinf101Scf02502g01009, Peinf101Scf00346g15002, Peinf101Scf00482g07007, Peinf101Scf00190g01009, Peinf101Scf00962g15005, Peinf101Scf01462g00014, Peinf101Scf05095g02054, Peinf101Scf00557g01003, Peinf101Scf00276g07005, Peinf101Scf02582g00030, Peinf101Scf00959g04032, Peinf101Scf02757g02002,
Peinf101Scf01234g01011, Peinf101Scf00594g06010, Peinf101Scf00083g00015, Peinf101Scf00358g00017, Peinf101Scf01136g08019, Peinf101Scf05577g00018, Peinf101Scf01110g00010, Peinf101Scf00594g11015, Peinf101Scf00830g03007, Peinf101Scf00506g21016, Peinf101Scf00138g04044, Peinf101Scf00035g24001, Peinf101Scf02543g00008, Peinf101Scf02979g00005, Peinf101Scf01985g03025, Peinf101Scf00484g01011, Peinf101Scf00332g02003, Peinf101Scf01775g04023, Peinf101Scf00187g03019, Peinf101Ctg13715789g00001, Peinf101Scf01186g02008, Peinf101Scf00652g01006, Peinf101Scf01063g13017, Peinf101Scf01503g01025, Peinf101Scf00614g07033,
Peinf101Scf01313g02018, Peinf101Scf00563g00015, Peinf101Scf02382g07047, Peinf101Scf00255t06016, Peinf101Scf02224g00015, Peinf101Scf00773g00012, Peinf101Scf00337g00001, Peinf101Scf00630g10013, Peinf101Scf01933g05012, Peinf101Scf00961g04020, Peinf101Scf00879g11012, Peinf101Scf01329g00001, Peinf101Scf00394g03006, Peinf101Ctg13791794g00003, Peinf101Scf02704g00004, Peinf101Scf00409g06018, Peinf101Scf03752g00022, Peinf101Scf02621g01010, Peinf101Scf04011g00019, Peinf101Scf01680g00002, Peinf101Scf00779g00013, Peinf101Scf00850g02004, Peinf101Scf00820g01009, Peinf101Scf00207g02005, Peinf101Scf00744g00014,
Peinf101Scf00255t06008, Peinf101Scf11273g00049, Peinf101Scf00914g06021, Peinf101Scf00377g01023, Peinf101Scf00713g02006, Peinf101Scf00197g29026, Peinf101Scf00699g01018, Peinf101Scf00650g20044, Peinf101Scf00355g00013, Peinf101Scf00832g07002, Peinf101Scf01365g02021, Peinf101Scf00594g03006, Peinf101Scf05577g00074, Peinf101Scf00267g02024, Peinf101Scf02974g00005, Peinf101Scf00239g00021, Peinf101Scf01035g04009, Peinf101Scf00655g06004, Peinf101Scf00019g19002, Peinf101Scf00170g06033, Peinf101Scf02358g00003, Peinf101Scf00060g09028, Peinf101Scf03701g00008, Peinf101Scf00061g07060, Peinf101Scf01857g02021,
Peinf101Scf00321g00018, Peinf101Scf00400g01006, Peinf101Scf00665g03027, Peinf101Ctg13470270g00001, Peinf101Scf03731g00034, Peinf101Scf00777g02031, Peinf101Scf00116g05001, Peinf101Scf02382g08034, Peinf101Scf00468g03017, Peinf101Scf00752g01008, Peinf101Scf05363g00062, Peinf101Scf01136g07006, Peinf101Scf00482g08061, Peinf101Scf01294g03014, Peinf101Scf00249g13026, Peinf101Scf02279g02025, Peinf101Scf05569g00022, Peinf101Scf03010g00004, Peinf101Scf00889g15030, Peinf101Scf01329g00018, Peinf101Scf00641g01035, Peinf101Scf03039g00009, Peinf101Scf00553g00017, Peinf101Scf01172g02033, Peinf101Scf02326g02015,
Peinf101Scf00421g14016, Peinf101Scf01889g10003, Peinf101Scf01077g14002, Peinf101Scf00898g02026, Peinf101Scf00413g04021, Peinf101Scf00782g04020, Peinf101Scf00677g04001, Peinf101Scf13076g00003, Peinf101Scf01996g01037, Peinf101Scf00278g01018, Peinf101Scf00044g14011, Peinf101Scf00602g02005, Peinf101Scf02395g02048, Peinf101Scf00267g05006, Peinf101Scf00055g14021, Peinf101Scf00435g12003, Peinf101Scf00013g11014, Peinf101Scf00650g10012, Peinf101Scf00277g11025, Peinf101Scf00056g14001, Peinf101Scf00832g09044, Peinf101Scf00231g23030, Peinf101Scf00753g19016, Peinf101Scf00559g14018, Peinf101Scf00175g05008,
Peinf101Scf01164g03021, Peinf101Scf02266g01030, Peinf101Scf00254g05020, Peinf101Scf02030g02017, Peinf101Scf00266g00030, Peinf101Scf00145g24008, Peinf101Scf00871g07025, Peinf101Scf00278g04021, Peinf101Scf00771g00016, Peinf101Scf01234g09007, Peinf101Ctg11154705t00001, Peinf101Scf01392g02012, Peinf101Scf01317g01015, Peinf101Scf00255g05027, Peinf101Scf02701g02008, Peinf101Scf02616g00010, Peinf101Scf01271g08004, Peinf101Scf02016g03001, Peinf101Scf00601g00009, Peinf101Scf08693g00031, Peinf101Scf01380g08046, Peinf101Scf01622g00028, Peinf101Scf00299g00011, Peinf101Scf00576g01019, Peinf101Scf01556g08043,
Peinf101Scf00030g02009, Peinf101Scf00370g08007, Peinf101Scf00775g00002, Peinf101Scf00035g39019, Peinf101Scf01392g01012, Peinf101Scf00178g09011, Peinf101Scf01482g05046, Peinf101Scf01353g00004, Peinf101Scf00789t08001, Peinf101Scf02506g00030, Peinf101Scf06747g00016, Peinf101Scf05577g00049, Peinf101Scf00809g05030, Peinf101Scf00575g03003, Peinf101Scf01192g08053, Peinf101Scf00405g07004, Peinf101Scf00699g00018, Peinf101Scf00086g03003, Peinf101Scf00487g05011, Peinf101Scf00686g02047, Peinf101Scf00674g05006, Peinf101Scf03731g00028, Peinf101Scf03598g00016, Peinf101Scf00822g00017, Peinf101Scf01367g05017,
Peinf101Scf00457g22018, Peinf101Scf02122g00020, Peinf101Scf04403g03069, Peinf101Scf00665g25003, Peinf101Scf00276g04026, Peinf101Scf00957g02022, Peinf101Scf01427g00011, Peinf101Scf00594g17028, Peinf101Scf00633g05031, Peinf101Scf01775g01026, Peinf101Scf01734g04044, Peinf101Scf01680g00015, Peinf101Scf00571g28006, Peinf101Scf00131g05011, Peinf101Scf00499g00011, Peinf101Scf02661g00018, Peinf101Scf01997g03032, Peinf101Scf15634g00004, Peinf101Scf00809g05021, Peinf101Scf03382g00036, Peinf101Scf00791g05007, Peinf101Scf02093g02003, Peinf101Scf00029g02020, Peinf101Scf06304g00005, Peinf101Scf03382g00047,
Peinf101Scf01262g06016, Peinf101Scf00872g10033, Peinf101Scf01021g00004, Peinf101Scf00962g12026, Peinf101Scf00914g05028, Peinf101Scf00276g01001, Peinf101Scf00488t01001, Peinf101Scf00055g02028, Peinf101Scf01142g06023, Peinf101Scf00107g02023, Peinf101Scf00302g02011, Peinf101Scf03556g00036, Peinf101Scf00909g01011, Peinf101Scf01933g03003, Peinf101Scf00248g01023, Peinf101Scf04901g00012, Peinf101Scf00909g08007, Peinf101Scf02898g01024, Peinf101Scf03311g00018, Peinf101Scf00519g02003, Peinf101Scf02318g10002, Peinf101Scf01969g05037, Peinf101Scf00385t04001, Peinf101Scf00199g13013, Peinf101Scf01142g06027,
Peinf101Scf01933g01024, Peinf101Scf00872g04001, Peinf101Scf02757g03026, Peinf101Scf01452g09007, Peinf101Scf01957g00010, Peinf101Scf01318g10016, Peinf101Scf01050g09023, Peinf101Scf01061g04011, Peinf101Scf01380g08055, Peinf101Scf01495g00021, Peinf101Scf00151g15029, Peinf101Scf00056g09007, Peinf101Scf00400g04015, Peinf101Scf00150g04023, Peinf101Scf00435g13004, Peinf101Scf01436g12006, Peinf101Scf00981g01034, Peinf101Scf06728g00010, Peinf101Scf00232g06016, Peinf101Scf00661g03013, Peinf101Scf01945g08011, Peinf101Scf01349g01002, Peinf101Scf00255g01009, Peinf101Scf01043g07015, Peinf101Ctg13440360g00001,
Peinf101Scf00778g11005, Peinf101Scf01349g09002, Peinf101Scf01633g11068, Peinf101Scf01234g09040, Peinf101Scf00442g04024, Peinf101Scf00384g02003, Peinf101Scf00655g15010, Peinf101Scf02789g00020, Peinf101Ctg13401256g00001, Peinf101Scf00452g04013, Peinf101Scf00986g00010, Peinf101Scf00969g04023, Peinf101Scf01044g05036, Peinf101Scf01958g00010, Peinf101Scf00680g06016, Peinf101Scf00898g01016, Peinf101Scf11821g00012, Peinf101Scf00523g12007, Peinf101Scf00478g10016, Peinf101Scf00278g03018, Peinf101Scf01602g04025, Peinf101Scf00070g05015, Peinf101Scf00095g02004, Peinf101Scf01632g06032, Peinf101Scf00255g08034,
Peinf101Scf00889g04016, Peinf101Scf00692g00018, Peinf101Scf00652g04005, Peinf101Scf00445g23011, Peinf101Scf02428g00015, Peinf101Scf08861g00003, Peinf101Scf00911g00004, Peinf101Scf04208g01005, Peinf101Scf00558g06013, Peinf101Scf02467g00005, Peinf101Scf01502g02014, Peinf101Ctg11202565t00001, Peinf101Scf03119g00011, Peinf101Scf01310g01017, Peinf101Scf03039g06035, Peinf101Scf00578g05032, Peinf101Scf01282g02034, Peinf101Scf01833g00013, Peinf101Scf00174g08029, Peinf101Scf00037g17015, Peinf101Scf00787g02034, Peinf101Scf01278g07019, Peinf101Scf01617g01032, Peinf101Scf01553g04010, Peinf101Scf04589g00004,
Peinf101Scf00032g21011, Peinf101Scf00418g10012, Peinf101Scf00521g07001, Peinf101Scf05738g00006, Peinf101Scf00719g04004, Peinf101Scf00122g05025, Peinf101Scf00067g16002, Peinf101Scf00101g02002, Peinf101Scf02016g05006, Peinf101Scf00516g11007, Peinf101Scf02842g00007, Peinf101Scf00635g07012, Peinf101Scf00811g00051, Peinf101Scf02571g01010, Peinf101Scf02715g00030, Peinf101Scf02575g00010, Peinf101Scf00641g01020, Peinf101Scf00122g00018, Peinf101Scf00889g02031, Peinf101Scf05184g00015, Peinf101Scf02318g05031, Peinf101Scf01844g09025, Peinf101Scf00197g11018, Peinf101Scf00099g02019, Peinf101Scf00753g08018,
Peinf101Scf00071g14007, Peinf101Scf00939g02018, Peinf101Scf00197g32012, Peinf101Scf04425g00011, Peinf101Scf01804g00028, Peinf101Scf01786t05001, Peinf101Scf02279g01030, Peinf101Scf00373g19015, Peinf101Scf02318g05027, Peinf101Scf00255t06010, Peinf101Scf04907g00005, Peinf101Scf00295g07018, Peinf101Scf00330g01013, Peinf101Scf00095g01011, Peinf101Scf01068g01016, Peinf101Scf15312g00001, Peinf101Scf00898g05049, Peinf101Scf00351g06006, Peinf101Scf00197g27013, Peinf101Scf00330g00017, Peinf101Scf00019g17010, Peinf101Scf16391g00004, Peinf101Scf00255t06002, Peinf101Scf00969g03015, Peinf101Scf00461g00006,
Peinf101Scf00811g00052, Peinf101Scf00390g00006, Peinf101Scf00890g09020, Peinf101Scf00437g14022, Peinf101Scf01317g11023, Peinf101Scf02272g00040, Peinf101Scf01329g09014, Peinf101Scf00994g05007, Peinf101Scf03679g03029, Peinf101Scf00890g09019, Peinf101Scf03683g01022, Peinf101Scf00889g16028, Peinf101Scf00255t06014, Peinf101Scf00302g04019, Peinf101Scf02757g02037, Peinf101Scf00901g03014, Peinf101Scf00475g13001, Peinf101Scf00445g18019, Peinf101Scf00073g21030, Peinf101Scf00978g00003, Peinf101Scf00962g19018, Peinf101Scf00418g03008, Peinf101Scf01556g08028, Peinf101Scf00758g00011, Peinf101Scf00280g04012,
Peinf101Scf04218g02019, Peinf101Scf03315g00012, Peinf101Scf00138g04039, Peinf101Scf00191g33010, Peinf101Scf00181g03001, Peinf101Scf00543g17004, Peinf101Scf00125g04028, Peinf101Scf00714g06016, Peinf101Scf03338g00008, Peinf101Scf00029g08007, Peinf101Scf00077g09022, Peinf101Scf00116g01008, Peinf101Scf01964g01035, Peinf101Scf00652g00016, Peinf101Scf00032g12002, Peinf101Scf02312g02018, Peinf101Scf00126g04007, Peinf101Scf01175g04017, Peinf101Scf01035g02025, Peinf101Scf00384g03008, Peinf101Scf00376g00019, Peinf101Scf00471g18050, Peinf101Scf01063g05019, Peinf101Scf00926g08029, Peinf101Scf00930g04015,
Peinf101Scf00458g03041, Peinf101Scf05577g00078, Peinf101Scf01008g03010, Peinf101Scf03042g00002, Peinf101Scf00044g13014, Peinf101Scf00982g08033, Peinf101Scf00418g09028, Peinf101Scf01175g03043, Peinf101Scf00055g00005, Peinf101Scf01738g07013, Peinf101Scf01482g03018, Peinf101Scf01452g07025, Peinf101Scf02318g04031, Peinf101Scf02985g01015, Peinf101Scf00434g02022, Peinf101Scf00039g26017, Peinf101Scf00723g07001, Peinf101Scf01482g02034, Peinf101Scf00791g03022, Peinf101Scf00832g01026, Peinf101Scf01035g04028, Peinf101Scf01033g05008, Peinf101Scf01632g06035, Peinf101Scf00071g24005, Peinf101Scf00791g04015,
Peinf101Scf00262g00010, Peinf101Scf00052g06029, Peinf101Scf00347g09019, Peinf101Scf00446g00029, Peinf101Scf00586g11034, Peinf101Scf01889g03042, Peinf101Scf01199g02012, Peinf101Scf01957g01013, Peinf101Scf00073g13002, Peinf101Scf02760g00025, Peinf101Ctg13273912g00001, Peinf101Scf01161g03028, Peinf101Scf00190g07025, Peinf101Scf00062g05002, Peinf101Scf00321g04001, Peinf101Scf01380g08064, Peinf101Scf01005g03020, Peinf101Scf00001g14003, Peinf101Scf00091g22003, Peinf101Scf02318g06037, Peinf101Scf00782g03022, Peinf101Scf00740g11003, Peinf101Scf00879g03015, Peinf101Scf01310g00015, Peinf101Scf01102g00004,
Peinf101Scf01468g02010, Peinf101Scf00728g03002, Peinf101Scf02246g01013, Peinf101Scf00567t06002, Peinf101Scf01203g14012, Peinf101Scf00198g00002, Peinf101Scf00575g06006, Peinf101Scf00815g01006, Peinf101Scf03176g00011, Peinf101Scf00129g03023, Peinf101Scf00394g07018, Peinf101Scf01234g09043, Peinf101Scf01794g15008, Peinf101Scf01063g08006, Peinf101Scf01163g03022, Peinf101Scf00152g04004, Peinf101Scf00650g10013, Peinf101Scf02687g00010, Peinf101Scf01000g00017, Peinf101Scf00823g13002, Peinf101Scf01468g00003, Peinf101Scf01997g03024, Peinf101Scf01047g03026, Peinf101Scf01689g00017, Peinf101Scf02382g01031,
Peinf101Scf00055g02032, Peinf101Scf00255t06031, Peinf101Scf05251g00009, Peinf101Scf00070g02002, Peinf101Scf00683g00002, Peinf101Scf01007g07013, Peinf101Scf00363g00004, Peinf101Scf00234g01012, Peinf101Scf00750g04018, Peinf101Scf00567g06039, Peinf101Scf02141g00032, Peinf101Scf00551g01021, Peinf101Scf00756g00030, Peinf101Scf00255t06017, Peinf101Scf00239g04015, Peinf101Scf01072g00012, Peinf101Scf00231g23028, Peinf101Scf06552g00006, Peinf101Scf01295g00018, Peinf101Scf02235g08006, Peinf101Scf00357g07031, Peinf101Scf00055g05001, Peinf101Scf00056g04008, Peinf101Ctg13715469g00003, Peinf101Scf02360g01059,
Peinf101Scf00175g07024, Peinf101Scf00357g09029, Peinf101Scf00579g00007, Peinf101Scf00629g03002, Peinf101Scf00478g06007, Peinf101Scf02778g00033, Peinf101Scf00013g14014, Peinf101Scf02318g03030, Peinf101Scf06086g00031, Peinf101Scf00567g06036, Peinf101Scf00620g01019, Peinf101Scf00421g04003, Peinf101Scf01117g04024, Peinf101Scf00255t06020, Peinf101Scf00416g15001, Peinf101Scf04328g00019, Peinf101Scf00554g05010, Peinf101Scf00961g01015, Peinf101Scf03815g00008, Peinf101Scf03456g00011, Peinf101Scf00026g01013, Peinf101Scf00686g02048, Peinf101Scf00181g08015, Peinf101Scf01768g00040, Peinf101Scf00085g35011,
Peinf101Scf00071g09017, Peinf101Scf00736g13014, Peinf101Scf01055g04001, Peinf101Scf02647g01014, Peinf101Scf00192g08014, Peinf101Scf04025g00033, Peinf101Scf00172g10023, Peinf101Scf01326g03006, Peinf101Scf05168g00071, Peinf101Scf01470g00014, Peinf101Scf07620g00007, Peinf101Scf03171g02025, Peinf101Scf00085g39002, Peinf101Scf05096g00029, Peinf101Scf00625g00012, Peinf101Scf01438g00001, Peinf101Scf00082g00002, Peinf101Scf00276g04038, Peinf101Scf00889g15042, Peinf101Scf00382g16018, Peinf101Scf00959g01012, Peinf101Scf00394g03018, Peinf101Scf01730g00040, Peinf101Scf00890g05007, Peinf101Scf01833g01020,
Peinf101Scf03005g07037, Peinf101Scf03815g00007, Peinf101Scf00661g00018, Peinf101Scf00413g11017, Peinf101Scf00851g02017, Peinf101Scf00231g20002, Peinf101Scf00382g08012, Peinf101Scf01302g02005, Peinf101Scf00041g09003, Peinf101Scf04403g02024, Peinf101Scf00042g06010, Peinf101Scf00132g05009, Peinf101Scf01468g00039, Peinf101Scf02318g09031, Peinf101Scf00015g08004, Peinf101Scf00071g14017, Peinf101Scf00500g16024, Peinf101Scf05229g00002, Peinf101Scf00373g36001, Peinf101Scf01847g00012, Peinf101Scf01046g02012, Peinf101Scf01444g00015, Peinf101Scf00753t15001, Peinf101Scf01468g05037, Peinf101Scf02053g00008,
Peinf101Scf00295g02012, Peinf101Scf00850g05022, Peinf101Scf01853g00035, Peinf101Scf01271g08029, Peinf101Scf02137g00013, Peinf101Scf00546g02012, Peinf101Scf00538g00002, Peinf101Scf00200g20013, Peinf101Scf00890g05006, Peinf101Scf02480g00010, Peinf101Scf00442g06057, Peinf101Scf01136g05008, Peinf101Scf01241g14009, Peinf101Scf00074g01014, Peinf101Scf01077g13018, Peinf101Scf00049g15006, Peinf101Scf00464g10016, Peinf101Scf02017g01069, Peinf101Scf03482g00010, Peinf101Scf00267g13001, Peinf101Scf03364g00001, Peinf101Scf00540g06016, Peinf101Scf03187g02007, Peinf101Scf01044g04060, Peinf101Scf00400g06013,
Peinf101Scf01889g05037, Peinf101Scf01633g11009, Peinf101Scf11799g00003, Peinf101Ctg11228075t00001, Peinf101Scf06616g00007, Peinf101Scf02357g00017, Peinf101Scf00395g06055, Peinf101Scf00471g18007, Peinf101Scf01666g01017, Peinf101Scf00032g25012, Peinf101Scf04503g00013, Peinf101Scf00197g31008, Peinf101Scf01294g02068, Peinf101Scf00383g01004, Peinf101Scf01673t03001, Peinf101Scf00303g10004, Peinf101Scf02191g00003, Peinf101Scf00888g06016, Peinf101Scf00506g14020, Peinf101Scf06916g00027, Peinf101Scf03459g00021, Peinf101Scf02668g00018, Peinf101Scf00403g09009, Peinf101Scf06369g00005, Peinf101Scf04351g00017,
Peinf101Scf01964g01043, Peinf101Scf00578g02016, Peinf101Scf00060g01011, Peinf101Scf00146g11022, Peinf101Scf00487g09016, Peinf101Scf02631g03012, Peinf101Scf00014g10002, Peinf101Scf00146g12028, Peinf101Scf00259g03016, Peinf101Scf00985g08017, Peinf101Scf10525g00001, Peinf101Scf00140g24019, Peinf101Scf01533g03057, Peinf101Scf00167g05014, Peinf101Scf03747g01036, Peinf101Scf03882g00003, Peinf101Scf00227g07015, Peinf101Scf02160g02012, Peinf101Scf00062g10005, Peinf101Scf00076g05027, Peinf101Scf00132g13005, Peinf101Scf00208g02019, Peinf101Scf00633g01022, Peinf101Scf00536g00018, Peinf101Scf01074g00044,
Peinf101Scf03700g00005, Peinf101Scf01262g01025, Peinf101Scf00221g16004, Peinf101Scf00850g01012, Peinf101Scf00400g05024, Peinf101Scf04519g01022, Peinf101Scf00090g01026, Peinf101Scf00405g05012, Peinf101Scf00255t06029, Peinf101Scf00178g11005, Peinf101Scf00552g04026, Peinf101Scf00506g19023, Peinf101Scf03942g00008, Peinf101Scf00554t04001, Peinf101Scf02339g10030, Peinf101Scf00978g04017, Peinf101Scf01736g00008, Peinf101Scf01198g00028, Peinf101Scf01267g01032, Peinf101Scf01482t13001, Peinf101Scf00403g05018, Peinf101Scf00806g00001, Peinf101Scf03949g00008, Peinf101Scf03760g00020, Peinf101Scf00556g01008,
Peinf101Scf02382g09079, Peinf101Scf00175g10021, Peinf101Scf00926g02003, Peinf101Scf00240g03004, Peinf101Scf00302g01003, Peinf101Scf00672g12025, Peinf101Scf00459g06021, Peinf101Scf01100g00007, Peinf101Scf00650g28040, Peinf101Scf00167g05012, Peinf101Scf04527g00015, Peinf101Scf00559g22028, Peinf101Scf00762g07015, Peinf101Scf01432g02010, Peinf101Scf00962g22044, Peinf101Scf02906g00011, Peinf101Scf00982g03030, Peinf101Scf00665g02026, Peinf101Scf09010g00014, Peinf101Ctg12968197g00001, Peinf101Scf00337g07020, Peinf101Scf02320g00006, Peinf101Scf02318g10003, Peinf101Scf01793g00007, Peinf101Scf01985g03023,
Peinf101Scf03005g07049, Peinf101Scf00872g10029, Peinf101Scf00039g23006, Peinf101Scf01027g00020, Peinf101Scf00231g06014, Peinf101Scf01175g03041, Peinf101Scf04218g02008, Peinf101Scf00899g00018, Peinf101Scf01020g02037, Peinf101Scf03556g00038, Peinf101Scf02432g02018, Peinf101Scf01519g04010, Peinf101Ctg13530740g00002, Peinf101Scf00146g05014, Peinf101Scf01691g00001, Peinf101Scf01416g01003, Peinf101Scf01271g02042, Peinf101Scf00732g00006, Peinf101Scf00252g09021, Peinf101Scf00710g00019, Peinf101Scf08098g00007, Peinf101Scf01354g00004, Peinf101Scf00135g00018, Peinf101Scf00321g01018, Peinf101Scf01192g04044,
Peinf101Scf00655g01003, Peinf101Scf02296g00004, Peinf101Scf01502g03012, Peinf101Scf02685g01038, Peinf101Scf04686g00019, Peinf101Scf01294g05036, Peinf101Scf01438g03011, Peinf101Scf01914g00019, Peinf101Scf19161g00004, Peinf101Scf00579g00016, Peinf101Scf00029g13006, Peinf101Scf01007g04011, Peinf101Scf01118g10009, Peinf101Scf00435g00009, Peinf101Scf00714g05003, Peinf101Scf00197g29030, Peinf101Scf01452g05009, Peinf101Scf02087g00005, Peinf101Scf00102g26019, Peinf101Scf15037g00001, Peinf101Scf04943g00010, Peinf101Scf00643g04008, Peinf101Scf00261g11017, Peinf101Scf00578g02001, Peinf101Scf03752g00007,
Peinf101Scf00146g09004, Peinf101Scf00192g09016, Peinf101Scf00236g12021, Peinf101Scf01775g05017, Peinf101Scf00692g06015, Peinf101Scf01099t02001, Peinf101Scf00961g08055, Peinf101Scf02089g01033, Peinf101Scf01468g08055, Peinf101Scf00755g01010, Peinf101Scf03994g03003, Peinf101Scf01278g09005, Peinf101Scf01533g01051, Peinf101Scf00056g19047, Peinf101Scf00665g08036, Peinf101Scf02339g10009, Peinf101Scf00431g00008, Peinf101Scf00463g01028, Peinf101Scf00562g05001, Peinf101Scf00782g10028, Peinf101Scf00594g13005, Peinf101Scf00013g07018, Peinf101Scf04564g00006, Peinf101Scf00461g05021, Peinf101Scf00437g12010,
Peinf101Scf01178g04008, Peinf101Scf00601g04011, Peinf101Scf00962g24037, Peinf101Scf01514g02011, Peinf101Scf01536g00008, Peinf101Scf00519g05014, Peinf101Scf00665g20020, Peinf101Scf00674t02001, Peinf101Scf00650g14045, Peinf101Scf00961g03018, Peinf101Scf05179g00019, Peinf101Scf01648g06004, Peinf101Scf00182g05016, Peinf101Scf01633g11002, Peinf101Scf00778g09014, Peinf101Scf01317g03001, Peinf101Scf02612g00022, Peinf101Scf00923g04006, Peinf101Scf00610g12009, Peinf101Scf03245g00014, Peinf101Scf01332g01002, Peinf101Scf03845g00014, Peinf101Scf01136t05001, Peinf101Scf00145g23014, Peinf101Scf01427g02033,
Peinf101Scf01739g00002, Peinf101Scf05953g00023, Peinf101Scf01110t04001, Peinf101Scf01320g04010, Peinf101Scf01565g00013, Peinf101Scf00265g05009, Peinf101Scf00277g08005, Peinf101Scf00792g06002, Peinf101Scf00536g00008, Peinf101Scf20273t00001, Peinf101Scf03005g02014, Peinf101Scf03005g07040, Peinf101Scf00413g04022, Peinf101Scf00468g01019, Peinf101Scf00835g00013, Peinf101Scf01538t01002, Peinf101Scf01241g02017, Peinf101Scf01317g07021, Peinf101Scf02406g00011, Peinf101Scf01853g05028, Peinf101Scf00187g03022, Peinf101Scf03531g00027, Peinf101Scf00437g06010, Peinf101Scf00122g06042, Peinf101Scf01626g05014,
Peinf101Scf00239g14015, Peinf101Scf03526g02021, Peinf101Scf00652g06022, Peinf101Scf01136g04013, Peinf101Scf02451g00016, Peinf101Scf00557g01022, Peinf101Scf00229g12030, Peinf101Scf04218g02028, Peinf101Scf00095g01001, Peinf101Scf00586g06011, Peinf101Scf00168g32021, Peinf101Scf00035t07004, Peinf101Scf00019t18001, Peinf101Scf02042g00017, Peinf101Scf00562g02015, Peinf101Scf00974g20012, Peinf101Scf01245g03020, Peinf101Scf00413g04001, Peinf101Scf00175t01001, Peinf101Scf01034g01024, Peinf101Scf00995g12001, Peinf101Scf00567g02054, Peinf101Scf00061g01020, Peinf101Scf01213g00005, Peinf101Scf00805g03005,
Peinf101Scf00363g07035, Peinf101Scf00623g04026, Peinf101Ctg13820851g00010, Peinf101Scf02593g00018, Peinf101Scf00172g13013, Peinf101Scf02868g00006, Peinf101Scf00549g00013, Peinf101Scf02456g00012, Peinf101Scf00675g05009, Peinf101Scf00244g15014, Peinf101Scf00235g14018, Peinf101Scf00049t16006, Peinf101Scf00901g06001, Peinf101Scf00337g01010, Peinf101Scf00713g12001, Peinf101Scf00041g10010, Peinf101Scf00500g12004, Peinf101Scf00635g09020, Peinf101Scf00962g16024, Peinf101Scf03074g00059, Peinf101Scf00641g01024, Peinf101Scf00832g06002, Peinf101Scf01452g07016, Peinf101Scf04184g00012, Peinf101Scf00464g05011,
Peinf101Scf01169g01018, Peinf101Scf00381t06001, Peinf101Scf01172g02015, Peinf101Scf01143g00014, Peinf101Scf01164g03017, Peinf101Scf00614g05003, Peinf101Scf01272g01012, Peinf101Scf00001g29037, Peinf101Scf03898g00014, Peinf101Scf00038g01014, Peinf101Scf03700g00022, Peinf101Scf00650g11028, Peinf101Scf01878g05024, Peinf101Scf04017g01077, Peinf101Scf00642g03013, Peinf101Scf00332g01012, Peinf101Scf01109g08012, Peinf101Scf00275t01001, Peinf101Scf00985g02002, Peinf101Scf00255g04034, Peinf101Scf11987g00003, Peinf101Scf00255t06026, Peinf101Scf00692g13009, Peinf101Scf00763g05002, Peinf101Scf01436g11020,
Peinf101Scf00001g28029, Peinf101Scf01632g06036, Peinf101Scf00175g11019, Peinf101Scf00522g03019, Peinf101Scf01097g09007, Peinf101Scf01427g00012, Peinf101Scf01810g01002, Peinf101Scf00642g04017, Peinf101Scf04019g00005, Peinf101Scf02246g01012, Peinf101Scf02318g08011, Peinf101Scf00969g02021, Peinf101Scf00961g09006, Peinf101Scf00151g04009, Peinf101Scf00609g02006, Peinf101Scf03979g00003, Peinf101Scf02974g04029, Peinf101Scf03815g00042, Peinf101Scf00782t19003, Peinf101Scf00514g12012, Peinf101Scf02877g01052, Peinf101Scf00116g02002, Peinf101Scf00974g01012, Peinf101Scf00255t06024, Peinf101Scf03954g00001
